Phosphatidylcholine biosynthesis in Pandion haliaetus

Class: Phospholipid metabolism. Proteins placed by automatic annotation (unreviewed entries).

Sub-pathway: phosphatidylcholine from phosphocholine
Step 1 of 2: choline-phosphate cytidylyltransferase (EC 2.7.7.15). Genes: Pcyt1a (PANHAL_R04079, A0A7L2WI72), Pcyt1b (PANHAL_R02095, A0A7L2WN40)
  phosphocholine + CTP + H(+) = CDP-choline + diphosphate [RHEA:18997]

Not placed at a step:
Member. Genes: Pemt (PANHAL_R00578, A0A7L2W676)
  1-hexadecanoyl-2-(4Z,7Z,10Z,13Z,16Z,19Z-docosahexaenoyl)-sn-glycero-3-phosphoethanolamine + S-adenosyl-L-methionine = 1-hexadecanoyl-2-(4Z,7Z,10Z,13Z,16Z,19Z-docosahexaenoyl)-sn-glycero-3-phospho-N-methylethanolamine + S-adenosyl-L-homocysteine + H(+) [RHEA:70763]
  1,2-di-(9Z,12Z-octadecadienoyl)-sn-glycero-3-phospho-N,N-dimethylethanolamine + S-adenosyl-L-methionine = 1,2-di-(9Z,12Z-octadecadienoyl)-sn-glycero-3-phosphocholine + S-adenosyl-L-homocysteine + H(+) [RHEA:70747]
  1-hexadecanoyl-2-(4Z,7Z,10Z,13Z,16Z,19Z-docosahexaenoyl)-sn-glycero-3-phospho-N-methylethanolamine + S-adenosyl-L-methionine = 1-hexadecanoyl-2-(4Z,7Z,10Z,13Z,16Z,19Z-docosahexaenoyl)-sn-glycero-3-phospho-N,N-dimethylethanolamine + S-adenosyl-L-homocysteine + H(+) [RHEA:70767]
  1,2-di-(9Z,12Z,15Z-octadecatrienoyl)-sn-glycero-3-phospho-N,N-dimethylethanolamine + S-adenosyl-L-methionine = 1,2-di-(9Z,12Z,15Z-octadecatrienoyl)-sn-glycero-3-phosphocholine + S-adenosyl-L-homocysteine + H(+) [RHEA:70759]
  1-hexadecanoyl-2-(4Z,7Z,10Z,13Z,16Z,19Z-docosahexaenoyl)-sn-glycero-3-phospho-N,N-dimethylethanolamine + S-adenosyl-L-methionine = 1-hexadecanoyl-2-(4Z,7Z,10Z,13Z,16Z,19Z-docosahexaenoyl)-sn-glycero-3-phosphocholine + S-adenosyl-L-homocysteine + H(+) [RHEA:70771]
  1,2-di-(9Z,12Z-octadecadienoyl)-sn-glycero-3-phosphoethanolamine + S-adenosyl-L-methionine = 1,2-di-(9Z,12Z-octadecadienoyl)-sn-glycero-3-phospho-N-methylethanolamine + S-adenosyl-L-homocysteine + H(+) [RHEA:70739]
  1,2-di-(9Z-octadecenoyl)-sn-glycero-3-phosphoethanolamine + S-adenosyl-L-methionine = 1,2-di-(9Z-octadecenoyl)-sn-glycero-3-phospho-N-methylethanolamine + S-adenosyl-L-homocysteine + H(+) [RHEA:70619]
  1,2-di-(9Z-octadecenoyl)-sn-glycero-3-phospho-N-methylethanolamine + S-adenosyl-L-methionine = 1,2-di-(9Z-octadecenoyl)-sn-glycero-3-phospho-N,N-dimethylethanolamine + S-adenosyl-L-homocysteine + H(+) [RHEA:46112]
  1,2-di-(9Z,12Z,15Z-octadecatrienoyl)-sn-glycero-3-phospho-N-methylethanolamine + S-adenosyl-L-methionine = 1,2-di-(9Z,12Z,15Z-octadecatrienoyl)-sn-glycero-3-phospho-N,N-dimethylethanolamine + S-adenosyl-L-homocysteine + H(+) [RHEA:70755]
  1,2-di-(9Z-octadecenoyl)-sn-glycero-3-phospho-N,N-dimethylethanolamine + S-adenosyl-L-methionine = 1,2-di-(9Z-octadecenoyl)-sn-glycero-3-phosphocholine + S-adenosyl-L-homocysteine + H(+) [RHEA:70623]
  1,2-di-(9Z,12Z-octadecadienoyl)-sn-glycero-3-phospho-N-methylethanolamine + S-adenosyl-L-methionine = 1,2-di-(9Z,12Z-octadecadienoyl)-sn-glycero-3-phospho-N,N-dimethylethanolamine + S-adenosyl-L-homocysteine + H(+) [RHEA:70743]
  1,2-di-(9Z,12Z,15Z-octadecatrienoyl)-sn-glycero-3-phosphoethanolamine + S-adenosyl-L-methionine = 1,2-di-(9Z,12Z,15Z-octadecatrienoyl)-sn-glycero-3-phospho-N-methylethanolamine + S-adenosyl-L-homocysteine + H(+) [RHEA:70751]
